A KEGG organism pathway
Organism: Salvelinus namaycush (lake trout) (Eukaryotes > Animals > Fishes > other Teleostei)
The steps and any description are KEGG's general ones. This genome's genes are matched to them by orthology.

[Reaction sequence 1]
Step 1: D-Fructose 6-phosphate => D-Glucosamine 6-phosphate. L-Glutamine + D-Fructose 6-phosphate <=> L-Glutamate + D-Glucosamine 6-phosphate (R00768, EC 2.6.1.16). Catalysed by glutamine---fructose-6-phosphate transaminase (isomerizing): 120018933, 120021318, 120047081, 120062563, 120063228.
Step 2: D-Glucosamine 6-phosphate => N-Acetyl-D-glucosamine 6-phosphate. Acetyl-CoA + D-Glucosamine 6-phosphate <=> CoA + N-Acetyl-D-glucosamine 6-phosphate (R02058, EC 2.3.1.4). Catalysed by glucosamine-phosphate N-acetyltransferase: gnpnat1 (120023842).
Step 3: N-Acetyl-D-glucosamine 6-phosphate <=> N-Acetyl-alpha-D-glucosamine 1-phosphate (R08193, EC 5.4.2.3). Catalysed by phosphoacetylglucosamine mutase: pgm3 (120019030).
Step 4: N-Acetyl-alpha-D-glucosamine 1-phosphate => UDP-N-acetyl-alpha-D-glucosamine. UTP + N-Acetyl-alpha-D-glucosamine 1-phosphate <=> Diphosphate + UDP-N-acetyl-alpha-D-glucosamine (R00416, EC 2.7.7.23). Catalysed by UDP-N-acetylglucosamine/UDP-N-acetylgalactosamine diphosphorylase: uap1l1 (120025807), 120052602, 120054939.

[Reaction sequence 2]
Step 1: alpha-D-Glucose => alpha-D-Glucose 6-phosphate. ATP + alpha-D-Glucose <=> ADP + alpha-D-Glucose 6-phosphate (R01786, EC 2.7.1.1, 2.7.1.2). Catalysed by hexokinase: 120032981, 120043849, hkdc1 (120046661), 120046662, 120029606, 120037739, 120062908, 120066359; glucokinase: 120063382, 120055478.
Step 2: alpha-D-Glucose 6-phosphate <=> D-Glucose 1-phosphate. D-Glucose 1-phosphate <=> alpha-D-Glucose 6-phosphate (R00959, EC 5.4.2.2). Catalysed by phosphoglucomutase: 120055741, 120052659, pgm1 (120055024).
Step 3: D-Glucose 1-phosphate <=> UDP-glucose. UTP + D-Glucose 1-phosphate <=> Diphosphate + UDP-glucose (R00289, EC 2.7.7.9). Catalysed by UTP--glucose-1-phosphate uridylyltransferase: 120041727, 120042934, 120032407, 120065467.

[Reaction sequence 3]
Step 1: D-Mannose => D-Mannose 6-phosphate. ATP + D-Mannose <=> ADP + D-Mannose 6-phosphate (R01326, EC 2.7.1.1). Catalysed by hexokinase: 120032981, 120043849, hkdc1, 120046662, 120029606, 120037739, 120062908, 120066359.
Step 2: D-Mannose 6-phosphate <=> D-Mannose 1-phosphate (R01818, EC 5.4.2.8). Catalysed by phosphomannomutase: 120034049, 120037786.
Step 3: D-Mannose 1-phosphate <=> GDP-mannose. GTP + D-Mannose 1-phosphate <=> Diphosphate + GDP-mannose (R00885, EC 2.7.7.13). Catalysed by mannose-1-phosphate guanylyltransferase: 120058219, 120064421, gmppb (120065507).

[Reaction sequence 4]
Step 1: L-Fucose => L-Fucose 1-phosphate. ATP + L-Fucose <=> ADP + L-Fucose 1-phosphate (R03161, EC 2.7.1.52). Catalysed by fucokinase: 120066026.
Step 2: L-Fucose 1-phosphate <=> GDP-L-fucose. GTP + L-Fucose 1-phosphate <=> Diphosphate + GDP-L-fucose (R01951, EC 2.7.7.30). Catalysed by fucose-1-phosphate guanylyltransferase: 120054404.

[Reaction sequence 5 (genes listed for only part of it)]
Step 1: UDP-glucose => UDP-glucuronate. UDP-glucose + H2O + 2 NAD+ <=> UDP-glucuronate + 2 NADH + 2 H+ (R00286, EC 1.1.1.22). Catalysed by UDPglucose 6-dehydrogenase: 120021731, 120056633.
Step 2: UDP-glucuronate => UDP-D-xylose. UDP-glucuronate <=> UDP-D-xylose + CO2 (R01384, EC 4.1.1.35). Catalysed by UDP-glucuronate decarboxylase: 120063978, uxs1 (120058498).
Step 3: UDP-D-xylose <=> UDP-L-arabinose. Reaction R01473. No gene is listed for this step.

[Further reactions]
  N-Acetyl-alpha-D-galactosamine 1-phosphate <=> UDP-N-acetyl-D-galactosamine. UTP + N-Acetyl-alpha-D-galactosamine 1-phosphate <=> Diphosphate + UDP-N-acetyl-D-galactosamine (R10183, EC 2.7.7.83). Catalysed by UDP-N-acetylglucosamine/UDP-N-acetylgalactosamine diphosphorylase: uap1l1, 120052602, 120054939.
  N-Acetyl-D-glucosamine => N-Acetyl-D-glucosamine 6-phosphate. ATP + N-Acetyl-D-glucosamine <=> ADP + N-Acetyl-D-glucosamine 6-phosphate (R01201, EC 2.7.1.59). Catalysed by N-acetylglucosamine kinase: nagk (120043353).
  D-Fructose 6-phosphate <=> D-Mannose 6-phosphate. D-Mannose 6-phosphate <=> D-Fructose 6-phosphate (R00772, EC 5.3.1.8). Catalysed by mannose-6-phosphate isomerase: 120066086.
  alpha-D-Galactose => alpha-D-Galactose 1-phosphate. ATP + alpha-D-Galactose <=> ADP + alpha-D-Galactose 1-phosphate (R01092, EC 2.7.1.6). Catalysed by galactokinase: galk1 (120046106).
  UDP-glucose <=> UDP-alpha-D-galactose (R00291, EC 5.1.3.2). Catalysed by UDP-glucose 4-epimerase: 120023192, 120059869.
  D-Glucuronate => D-Glucuronate 1-phosphate. ATP + D-Glucuronate <=> ADP + D-Glucuronate 1-phosphate (R01476, EC 2.7.1.43). Catalysed by glucuronokinase: 120028596.
  D-Glucosamine 6-phosphate => D-Fructose 6-phosphate. D-Glucosamine 6-phosphate + H2O <=> D-Fructose 6-phosphate + Ammonia (R00765, EC 3.5.99.6). Catalysed by glucosamine-6-phosphate deaminase: 120047374, 120062085, 120060375.
  UDP-N-acetyl-alpha-D-glucosamine => Chitin. UDP-N-acetyl-alpha-D-glucosamine + Chitin <=> UDP + Chitin (R02335, EC 2.4.1.16). Catalysed by chitin synthase: 120026803, 120045934, 120029384.
  Chitin => N-Acetyl-D-glucosamine. Chitin + H2O <=> N-Acetyl-D-glucosamine + Chitin (R01206, EC 3.2.1.14). Catalysed by chitinase: 120030197, 120025995, 120026005, 120026014, 120026061, 120026071, 120064610, 120064611, 120059209, 120060670, 120060696.
  N-Acetyl-D-glucosamine <=> N-Acetyl-D-mannosamine (R01207, EC 5.1.3.8). Catalysed by N-acylglucosamine 2-epimerase: 120060610.
  N-Acetyl-D-mannosamine => N-Acetyl-D-mannosamine 6-phosphate. ATP + N-Acetyl-D-mannosamine <=> ADP + N-Acetyl-D-mannosamine 6-phosphate (R02705, EC 2.7.1.60). Catalysed by bifunctional UDP-N-acetylglucosamine 2-epimerase / N-acetylmannosamine kinase: gne (120034994), 120052903.
  N-Acetyl-D-glucosamine 6-phosphate => D-Glucosamine 6-phosphate. N-Acetyl-D-glucosamine 6-phosphate + H2O <=> D-Glucosamine 6-phosphate + Acetate (R02059, EC 3.5.1.25). Catalysed by N-acetylglucosamine-6-phosphate deacetylase: amdhd2 (120033532).
  D-Glucosamine => D-Glucosamine 6-phosphate. ATP + D-Glucosamine <=> ADP + D-Glucosamine 6-phosphate (R01961, EC 2.7.1.1). Catalysed by hexokinase: 120032981, 120043849, hkdc1, 120046662, 120029606, 120037739, 120062908, 120066359.
  Chitin => Chitobiose. Chitin + H2O <=> Chitobiose + Chitin (R02334, EC 3.2.1.14). Catalysed by chitinase: 120030197, 120025995, 120026005, 120026014, 120026061, 120026071, 120064610, 120064611, 120059209, 120060670, 120060696.
  Chitobiose => N-Acetyl-D-glucosamine. Chitobiose + H2O <=> 2 N-Acetyl-D-glucosamine (R00022, EC 3.2.1.52). Catalysed by hexosaminidase: 120020927, 120039940, 120026090.
  alpha-D-Glucose 6-phosphate <=> beta-D-Fructose 6-phosphate (R02740, EC 5.3.1.9). Catalysed by glucose-6-phosphate isomerase: 120025179, 120056609, gpia (120066330).
  alpha-D-Glucose 6-phosphate <=> D-Fructose 6-phosphate (R13199, EC 5.3.1.9). Catalysed by glucose-6-phosphate isomerase: 120025179, 120056609, gpia.
  GDP-L-fucose <=> GDP-4-dehydro-6-deoxy-D-mannose. GDP-L-fucose + NADP+ <=> GDP-4-dehydro-6-deoxy-D-mannose + NADPH + H+ (R05692, EC 1.1.1.271). Catalysed by GDP-L-fucose synthase: 120040846, 120034606, 120035338, 120035339, 120038214, 120052631, 120066719, 120054561.
  D-Fructose => D-Fructose 6-phosphate. ATP + D-Fructose <=> ADP + D-Fructose 6-phosphate (R00760, EC 2.7.1.1). Catalysed by hexokinase: 120032981, 120043849, hkdc1, 120046662, 120029606, 120037739, 120062908, 120066359.
  N-Acetyl-D-galactosamine => N-Acetyl-alpha-D-galactosamine 1-phosphate. N-Acetyl-D-galactosamine + ATP <=> N-Acetyl-alpha-D-galactosamine 1-phosphate + ADP (R08967, EC 2.7.1.157). Catalysed by N-acetylgalactosamine kinase: galk2 (120066439).

[Other genes on the map]
  120034903: sialic acid synthase-like [K05304; EC 2.5.1.56, 2.5.1.57, 2.5.1.132]
  120051990: sialic acid synthase-like isoform X1 [K05304; EC 2.5.1.56, 2.5.1.57, 2.5.1.132]
  120052901: sialic acid synthase-like [K05304; EC 2.5.1.56, 2.5.1.57, 2.5.1.132]
  120045591: N-acylneuraminate-9-phosphatase [K01097; EC 3.1.3.29]
  npl (120054812): N-acetylneuraminate lyase isoform X1 [K01639; EC 4.1.3.3]
  120031773: N-acylneuraminate cytidylyltransferase-like [K21749; EC 2.7.7.43, 2.7.7.92]
  120031774: N-acylneuraminate cytidylyltransferase [K21749; EC 2.7.7.43, 2.7.7.92]
  120035099: N-acylneuraminate cytidylyltransferase-like [K21749; EC 2.7.7.43, 2.7.7.92]
  120035151: N-acylneuraminate cytidylyltransferase-like [K21749; EC 2.7.7.43, 2.7.7.92]
  120049417: N-acylneuraminate cytidylyltransferase-like [K21749; EC 2.7.7.43, 2.7.7.92]
  120050104: N-acylneuraminate cytidylyltransferase-like [K21749; EC 2.7.7.43, 2.7.7.92]
  cmah (120049174): cytidine monophosphate-N-acetylneuraminic acid hydroxylase [K08080; EC 1.14.18.2]
  120031281: cytochrome b5 reductase 4 isoform X1 [K00326; EC 1.6.2.2]
  120048527: cytochrome b5 reductase 4-like [K00326; EC 1.6.2.2]
  120032066: NADH-cytochrome b5 reductase 3-like [K00326; EC 1.6.2.2]
  120062290: NADH-cytochrome b5 reductase 3-like [K00326; EC 1.6.2.2]
  120049966: NADH-cytochrome b5 reductase 3-like [K00326; EC 1.6.2.2]
  120065240: NADH-cytochrome b5 reductase 3-like [K00326; EC 1.6.2.2]
  120054128: NADH-cytochrome b5 reductase 2-like [K00326; EC 1.6.2.2]
  gmds (120054528): GDP-mannose 4,6 dehydratase isoform X1 [K01711; EC 4.2.1.47]

[Compounds on the reference map, across all species]
UDP-glucose; D-Glucose; UDP-N-acetyl-alpha-D-glucosamine; UDP-alpha-D-galactose; D-Fructose 6-phosphate; D-Fructose; GDP-mannose; D-Glucose 1-phosphate; CMP-N-acetylneuraminate; N-Acetyl-D-glucosamine; D-Mannose; UDP-glucuronate; D-Xylose; UDP-D-xylose; D-Glucuronate; UDP-N-acetyl-D-galactosamine; D-Arabinose; L-Arabinose; alpha-D-Glucose; N-Acetylneuraminate; D-Mannose 6-phosphate; GDP-L-fucose; D-Glucosamine; D-Galacturonate; D-Glucosamine 6-phosphate; N-Acetyl-D-glucosamine 6-phosphate; GDP-glucose; alpha-D-Galactose 1-phosphate; Chitin; ADP-glucose; CDP-glucose; UDP-D-galacturonate; D-Mannose 1-phosphate; N-Acetyl-D-mannosamine; alpha-D-Glucose 6-phosphate; Pectin; Chitosan; UDP-L-arabinose; GDP-D-mannuronate; alpha-D-Galactose; Ferricytochrome b5; Ferrocytochrome b5; L-Fucose; UDP-N-acetylmuramate; N-Acetyl-D-galactosamine; UDP-N-acetyl-D-mannosamine; CDP-4-dehydro-6-deoxy-D-glucose; GDP-4-dehydro-6-deoxy-D-mannose; UDP-apiose; Chitobiose; CDP-abequose; UDP-L-rhamnose; GDP-L-galactose; 1,4-beta-D-Xylan; Arabinan; N-Acetylmuramate; GDP-6-deoxy-D-talose; L-Fucose 1-phosphate; GDP-6-deoxy-D-mannose; N-Glycoloyl-neuraminate; CDP-3,6-dideoxy-D-glucose; CDP-3,6-dideoxy-D-mannose; CMP-N-glycoloylneuraminate; UDP-alpha-D-galactofuranose; beta-L-Arabinose 1-phosphate; 1-Phospho-alpha-D-galacturonate; UDP-4-dehydro-6-deoxy-D-glucose; N-Acetyl-D-mannosamine 6-phosphate; CDP-4-dehydro-3,6-dideoxy-D-glucose; N-Acetyl-alpha-D-glucosamine 1-phosphate; UDP-N-acetyl-2-amino-2-deoxy-D-glucuronate; UDP-2-acetamido-4-dehydro-2,6-dideoxyglucose; UDP-2-acetamido-4-amino-2,4,6-trideoxy-alpha-D-glucose; UDP-N-acetyl-3-(1-carboxyvinyl)-D-glucosamine; D-Glucuronate 1-phosphate; D-Glucosaminide; alpha-D-Glucosamine 1-phosphate; UDP-N-acetyl-D-mannosaminouronate; N-Acetylneuraminate 9-phosphate; D-Galactosamine 6-phosphate; UDP-6-sulfoquinovose; UDP-N-acetyl-D-galactosaminuronic acid; GDP-L-gulose; UDP-L-Ara4N; UDP-L-Ara4FN; UDP-L-Ara4O; Undecaprenyl phosphate alpha-L-Ara4FN; Undecaprenyl phosphate alpha-L-Ara4N; alpha-D-Arabinopyranose 1-phosphate; N-Acetylmuramic acid 6-phosphate; GDP-D-arabinopyranose; CDP-4-dehydro-3,6-dideoxy-D-glucose epimer; CDP-ascarylose; UDP-4-keto-rhamnose; N-Acetyl-alpha-D-galactosamine 1-phosphate; UDP-L-arabinofuranose; UDP-2,3-diacetamido-2,3-dideoxy-alpha-D-glucuronate; UDP-2,3-diacetamido-2,3-dideoxy-alpha-D-mannuronate; 1,6-Anhydro-N-acetyl-beta-muramate; UDP-2-acetamido-2,6-dideoxy-beta-L-arabino-hexos-4-ulose; UDP-4-amino-4,6-dideoxy-N-acetyl-beta-L-altrosamine; UDP-2,4-bis(acetamido)-2,4,6-trideoxy-beta-L-altropyranose; 2,4-Bis(acetamido)-2,4,6-trideoxy-beta-L-altropyranose; Pseudaminic acid; CMP-pseudaminic acid; UDP-N,N'-diacetylbacillosamine; UDP-2-acetamido-3-amino-2,3-dideoxy-alpha-D-glucuronate; UDP-2-acetamido-2-deoxy-alpha-D-ribo-hex-3-uluronate; N,N'-Diacetyllegionaminate; CMP-N,N'-diacetyllegionaminate; 2,4-Diacetamido-2,4,6-trideoxy-D-mannopyranose; GDP-4-amino-4,6-dideoxy-alpha-D-mannose; GDP-4-acetamido-4,6-dideoxy-alpha-D-mannose; 3-Deoxy-D-glycero-D-galacto-non-2-ulopyranosonate; N-Acetylmuramic acid alpha-1-phosphate; 3-Deoxy-D-glycero-D-galacto-non-2-ulopyranosonate 9-phosphate; CMP-3-deoxy-D-glycero-D-galacto-non-2-ulopyranosonate; alpha-D-Galactosamine 1-phosphate

This pathway is Amino sugar and nucleotide sugar metabolism - Salvelinus namaycush (lake trout).
KEGG pathway snh00520
Class: Metabolism > Carbohydrate metabolism

[Modules complete in this genome]
  UDP-Glc biosynthesis, Glc => UDP-Glc (M00549)
  UDP-GlcNAc biosynthesis, eukaryotes, Fru-6P => UDP-GlcNAc (M00892)
  UDP-GlcNAc biosynthesis, GlcNAc => UDP-GlcNAc (M01003)
  GDP-Man biosynthesis, Man => GDP-Man (M01015)
  GDP-L-Fuc biosynthesis, L-Fuc => GDP-L-Fuc (M01001)
  GDP-Man biosynthesis, Fru-6P => GDP-Man (M01000)

[Related pathways]
  Glycolysis / Gluconeogenesis; Pentose and glucuronate interconversions; Fructose and mannose metabolism; Galactose metabolism; Ascorbate and aldarate metabolism; Starch and sucrose metabolism; N-Glycan biosynthesis; Neomycin, kanamycin and gentamicin biosynthesis
